# ZNF467
Organism: Homo sapiens
Evidence: text mining, prediction, high-throughput screens or automatic expansion of pathway diagrams; not curated as such by hand
Identifier: Q7Z7K2
Protein name: Zinc finger protein 467

Text-mined or predicted regulation:
1. Transcription factors without a cited paper, each regulates transcription of ZNF467: CTCF, EGR1, HNF4A, TFAP2C [PAZAR, DoRothEA confidence D]; THAP1 [ReMap, DoRothEA confidence D]; ZNF263 [ENCODE-proximal, PAZAR, DoRothEA confidence D]

Intercellular roles and location: intracellular